EMBL GEMs Paenibacillus borealis DSM 13188: Arginine and proline metabolism
Organism: Paenibacillus borealis DSM 13188
21 reactions and 23 genes.
The model file names no subsystems; reactions are grouped by the subsystem or pathway that their identifiers have in BiGG, VMH, KEGG or MetaCyc, so a group may be only a fragment of its pathway.

- N2-Acetyl-L-ornithine + 2-Oxoglutarate ⇌ N-Acetyl-L-glutamate 5-semialdehyde + L-Glutamate in the cytosol. Acetylornithine transaminase (EC 2.6.1.11), encoded by WP_099052573.1.
- N-Acetyl-L-glutamate 5-semialdehyde + NADP+ + Phosphate ⇌ N-Acetyl-L-glutamyl 5-phosphate + H+ + NADPH in the cytosol. N-acetyl-g-glutamyl-phosphate reductase (EC 1.2.1.38), encoded by WP_042218048.1.
- N-Acetyl-L-glutamate 5-semialdehyde + H2O → Acetate + L-Glutamate 5-semialdehyde in the cytosol. N-acetylornithine deacetylase, no gene assigned.
- L-Glutamate 5-semialdehyde → 1-Pyrroline-5-carboxylate + H+ + H2O in the cytosol. L-glutamate 5-semialdehyde dehydratase (spontaneous), spontaneous (no gene).
- 1-Pyrroline-5-carboxylate + 2 H+ + NADPH → NADP+ + L-Proline in the cytosol. Pyrroline-5-carboxylate reductase (EC 1.5.1.2), encoded by WP_042210902.1 or WP_042215439.1 or WP_042216919.1.
- 1-Pyrroline-5-carboxylate + 2 H+ + NADH → NAD+ + L-Proline in the cytosol. Pyrroline-5-carboxylate reductase(nadh) (EC 1.5.99.8), encoded by WP_042210902.1.
- Acetyl-CoA + L-Glutamate → N-Acetyl-L-glutamate + CoA + H+ in the cytosol. N-acetylglutamate synthase (EC 2.3.1.1), encoded by WP_042218046.1 or WP_042219970.1.
- N-Acetyl-L-glutamate + ATP → N-Acetyl-L-glutamyl 5-phosphate + ADP in the cytosol. Acetylglutamate kinase (EC 2.7.2.8), encoded by WP_042218044.1.
- ATP + L-Glutamate → ADP + L-Glutamate 5-phosphate in the cytosol. Glutamate 5-kinase (EC 2.7.2.11), encoded by WP_042215435.1.
- L-Glutamate 5-phosphate + H+ + NADPH → L-Glutamate 5-semialdehyde + NADP+ + Phosphate in the cytosol. Glutamate-5-semialdehyde dehydrogenase (EC 1.2.1.41), encoded by WP_042215437.1.
- H2O + L-Prolinylglycine → Glycine + L-Proline in the cytosol. Aminopeptidase (pro-gly), encoded by WP_042215885.1 or WP_099052447.1.
- 2 ATP + L-Glutamine + H2O + Bicarbonate → 2 ADP + Carbamoyl phosphate + L-Glutamate + 2 H+ + Phosphate in the cytosol. Carbamoyl-phosphate synthase (glutamine-hydrolysing) (EC 6.3.5.5), encoded by WP_052429653.1 or (WP_042216662.1 and WP_042216665.1).
- Carbamoyl phosphate + Ornithine ⇌ L-Citrulline + H+ + Phosphate in the cytosol. Ornithine carbamoyltransferase (EC 2.1.3.3), encoded by WP_042140216.1.
- L-Aspartate + ATP + L-Citrulline → AMP + N(omega)-(L-Arginino)succinate + H+ + Diphosphate in the cytosol. Argininosuccinate synthase (EC 6.3.4.5), encoded by WP_042218042.1.
- N(omega)-(L-Arginino)succinate ⇌ L-Arginine + Fumarate in the cytosol. Argininosuccinate lyase (EC 4.3.2.1), encoded by WP_042218040.1.
- L-Arginine + H+ → Agmatine + CO2 in the cytosol. Arginine decarboxylase (EC 4.1.1.19), encoded by WP_042212797.1.
- Agmatine + H2O → Putrescine + Urea in the cytosol. Agmatinase (EC 3.5.3.11), no gene assigned.
- H+ + NADH + Succinic semialdehyde ⇌ Gamma-hydroxybutyrate + NAD+ in the cytosol. Gamma-hydroxybutyrate dehydrogenase (NADH) (EC 1.1.1.61), no gene assigned.
- Ornithine → Ammonium + L-Proline in the cytosol. Ornithine cyclodeaminase (EC 4.3.1.12), encoded by WP_042212319.1 or WP_042217012.1.
- H2O + NAD+ + Succinic semialdehyde → 2 H+ + NADH + Succinate in the cytosol. Succinate-semialdehyde dehydrogenase (NAD) (EC 1.2.1.24), encoded by WP_042211046.1.
- H2O + NADP+ + Succinic semialdehyde → 2 H+ + NADPH + Succinate in the cytosol. Succinate-semialdehyde dehydrogenase (NADP) (EC 1.2.1.79), encoded by WP_042213735.1.